AGORA2 Escherichia coli MS 79 10: Butanoate metabolism
Organism: Escherichia coli MS 79 10
9 reactions and 9 genes.

reaction | equation | compartment | EC | gene rule | PMID
3HBCOAE: (S)-3-Hydroxybutanoyl-coa[c] 3-epimerase | (S)-3-hydroxybutanoyl-CoA(4-) <=> (R)-3-hydroxybutanoyl-CoA(4-) | cytosol | 5.1.2.3 | HMPREF9349_RS03010 or HMPREF9349_RS14205 | -
ACACCTr: Acetyl-CoA:acetoacetyl-CoA transferase, reversible | Acetoacetyl-CoA + Acetate <=> Acetoacetate + Acetyl-CoA | cytosol | 2.8.3.8 | (HMPREF9349_RS20810 or HMPREF9349_RS08385) and (HMPREF9349_RS08385 or HMPREF9349_RS20810) | -
BDH: (R)-3-Hydroxybutanoate:NAD+ oxidoreductase | (R)-3-hydroxybutyrate + NAD+ <=> Acetoacetate + H+ + NADH | cytosol | 1.1.1.30 | HMPREF9349_RS13980 | -
BUTCTr: Acetyl-CoA:butyrate-CoA transferase, reversible | Acetate + Butanoyl-CoA <=> Acetyl-CoA + Butyrate | cytosol | 2.8.3.8 | (HMPREF9349_RS20810 or HMPREF9349_RS08385) and (HMPREF9349_RS08385 or HMPREF9349_RS20810) | -
GLUTCOADH2: glutaryl-CoA dehydrogenase | FAD + glutaryl-CoA(5-) + H+ => crotonoyl-CoA(4-) + CO2 + FADH2 | cytosol | 1.3.8.6 | - | -
ACOAD1: acyl-CoA dehydrogenase (butanoyl-CoA) | crotonoyl-CoA(4-) + H+ + NADH <=> Butanoyl-CoA + NAD+ | cytosol | 1.3.8.1 | HMPREF9349_RS01770 | -
MALDDH: malate decarboxylating oxidoreductase (decarboxylating) | D-Malate + NAD+ => CO2 + NADH + Pyruvate | cytosol | 1.1.1.83 | HMPREF9349_RS20335 and HMPREF9349_RS20335 | -
SSALxr: succinate-semialdehyde dehydrogenase (NAD), reversible | H2O + NAD+ + Succinic semialdehyde <=> 2 H+ + NADH + Succinate | cytosol | 1.2.1.16, 1.2.1.24 | HMPREF9349_RS06350 | -
SSALyr: succinate-semialdehyde dehydrogenase (NADP), reversible | H2O + NADP+ + Succinic semialdehyde <=> 2 H+ + NADPH + Succinate | cytosol | 1.2.1.16 | HMPREF9349_RS06080 | -

Genes: HMPREF9349_RS03010, HMPREF9349_RS14205, HMPREF9349_RS20810, HMPREF9349_RS08385, HMPREF9349_RS01770, HMPREF9349_RS13980, HMPREF9349_RS20335, HMPREF9349_RS06350, HMPREF9349_RS06080